Earliella scabrosa CIRM-BRFM 1817 v1.0 (Earsca1)
================================================

Carbohydrate-active enzymes of this genome, by CAZy family (JGI protein ids).
Taxonomy ID: 239200
Lineage: cellular organisms; Eukaryota; Opisthokonta; Fungi; Dikarya; Basidiomycota; Agaricomycotina; Agaricomycetes; Agaricomycetes incertae sedis; Polyporales; Polyporaceae; Earliella
PMID: 33538380
Glycoside Hydrolases (GH) in 254 proteins; GlycosylTransferases (GT) in 89 proteins; Polysaccharide Lyases (PL) in 18 proteins; Carbohydrate Esterases (CE) in 30 proteins; Auxiliary Activitys (AA) in 120 proteins; Carbohydrate-Binding Modules (CBM) in 56 proteins

GH1
  627556
  797669
GH2
  681867
  673815
  671424
  618459
  761126
GH3
  841734
  758984
  829610
  831326
  796362
  604216
  791882
  768745
GH5
  744286
  719410
  732303
  793641
  153287
  619139
  345888
  764491
  799450
  842334
  793118
  803630
  666316
  332726
  626318
  666244
  760106
  640985
GH7
  692842
  667257
  440909
  661385
GH9
  794035
GH10
  701693
  262561
  853128
GH12
  635711
  637260
  302874
GH13
  660736
  796254
  153393
  620923
  255030
  621300
  802452
  819052
GH13+CBM20
  802622
GH13+GH133
  644753
GH13+GT5
  799340
GH15
  803761
GH15+CBM20
  797346
GH16
  764413
  769247
  607443
  772244
  622359
  611799
  687932
  611340
  712905
  623444
  792526
  781972
  804250
  610643
  608658
  711316
  789064
  802600
  853425
  287623
  46152
  766350
  710804
  703526
  696854
  779095
  708349
  374471
  610537
  764397
  608406
GH17
  29844
  146529
  852127
  780671
GH18
  764855
  747868
  143158
  620185
  764778
  633559
  765458
  793567
  604964
  691154
  357458
  623615
  791541
  357357
  698923
  615588
  707401
GH18+CBM5
  747872
  698022
  825159
GH18+CBM5+CBM5
  792009
GH20
  758244
  758290
  727779
  855853
  618746
  795561
GH23
  604589
GH25
  405191
GH27
  838367
  607289
  791941
GH28
  801213
  610027
  630407
  789720
  727845
  769381
  617128
  752779
  822230
GH30
  651183
  622179
GH31
  433867
  792468
  673832
  776727
  455892
  619719
  608840
GH32
  631880
  214934
GH35
  772287
  862570
  686669
  862569
  635766
GH37
  629581
  685486
GH38
  862097
GH43
  792037
  103607
  633998
  756447
  178714
  731974
  804061
  621297
  770424
GH43+CBM35
  617653
  799098
GH45
  333611
  764907
GH47
  727757
  724656
  612755
  722785
  793052
GH51
  767640
  735727
GH53
  771795
  720254
GH55
  743464
  605293
GH63
  456536
GH71
  622501
  623199
  857750
  793857
GH72+CBM43
  611969
GH74+CBM1
  711550
GH76
  769644
GH78
  755519
  781857
  632617
GH79
  699724
  310829
  384151
  698996
  789016
  691506
  623836
  663942
  789019
  1775
  636311
  75673
GH85
  702868
  760437
  25200
GH88
  784516
GH89
  652451
GH92
  626992
  680518
  734730
  611968
  662078
  814609
  45797
  744076
GH93
  110093
GH95
  737331
GH105
  625259
  621721
  635965
GH115
  851577
  700305
GH125
  722726
GH128
  614289
  794327
  317649
GH131
  610363
GH131+CBM1
  259251
GH135
  646166
GH152
  770462
  88384
  798836
  695202
  88294
  88440
  770391
GH154
  773213
GH195
  781999
GHnc
  860648
  789877
  608755
  720844
  771909
  720849
GT1
  704776
  792027
  28769
  839305
  807964
  767631
  788342
  791940
  703330
  703348
  764512
  39333
  827286
  39097
  28796
  664244
  39107
  789766
  606782
  703345
  626090
GT2
  765098
  854929
  618152
  803749
  799779
  696903
  615200
  604411
  792575
  604146
  633541
  728765
GT3
  640836
GT4
  797704
  634887
  167979
  731330
GT8
  75199
  696071
  672306
  710054
  731093
  279120
  75081
  827512
GT15
  771381
  738203
  743092
GT17
  748461
GT20
  701407
  741322
  423385
GT21
  675061
GT22
  747693
  744970
  649412
  745766
GT24
  803461
GT31
  710992
GT32
  767206
GT33
  611505
  792397
GT35
  802266
GT39
  614032
  772195
  628382
GT41
  828119
GT48
  799747
  654821
GT49
  668271
GT50
  628176
GT57
  622013
  720619
GT58
  743322
GT59
  712567
GT61
  759373
GT66
  774714
GT69
  860828
  772323
GT76
  609663
GT90
  750730
GTnc
  773570
  678027
  625131
  184783
  809968
  829559
PL4
  428659
  343298
  610630
  667036
PL8
  711367
  781447
  711371
PL14
  731980
  468126
  196912
  468152
  664276
  620738
PL35
  693180
  618753
PL38
  801212
  610963
PL42
  739353
CE4
  615549
  765911
  644086
CE8
  687428
  453276
  453406
CE9
  708362
CE12
  779833
  769553
  862912
CE15
  766783
CE16
  129413
  823416
  796816
  631624
CEnc
  768744
  605380
  634851
  742647
  764148
  801653
  624757
  26244
AA1
  765185
  643866
  683129
  795769
  730926
  612851
  768079
  441880
  831122
  59150
AA2
  853284
  791117
  201177
  780704
  163681
  687818
  17670
  791120
  119427
  791110
  629778
  791119
  200604
  764094
  791123
  668918
  606594
  703230
  201069
  615345
  791118
  795710
  791121
  768823
  45954
AA3
  698675
  745506
  789140
  743621
  830914
  799934
  752028
  622678
  676800
  627103
  111677
  626397
  799487
  256885
  636428
  779926
  636407
  808770
  758869
  622706
  854099
  613866
  647186
  606957
  691975
  792495
  720260
  801464
  798536
  800025
  296191
  751649
  622568
  622182
  765291
  764241
  714055
  800551
AA5
  185295
  315028
  699100
  636573
  623502
  806028
  786472
  699106
  165180
  315042
  862802
  699099
  762407
  790225
  314927
AA6
  754039
AA7
  693712
  226306
AA8+AA3
  825169
AA8+CBM1
  745747
AA9
  858787
  644879
  311030
  803837
  648183
  311068
  772341
  821626
  385365
  194841
  704729
  639292
  653540
  803828
  790934
  714009
  759341
  789744
  792901
  672580
AA9+CBM1
  772080
  793591
AA14
  769756
  785765
  628631
  85190
CBM1
  804007
  658369
  606775
CBM1+CE1
  604600
  640304
CBM1+CE15
  688210
  789417
CBM1+CE16
  609901
  791176
  780872
CBM1+GH10
  862700
  770892
  788606
  629503
CBM1+GH3
  279676
CBM1+GH5
  736299
  678828
  730509
  704549
CBM1+GH6
  627670
CBM12
  340473
  734675
  771462
CBM13
  798350
  623968
CBM13+CBM13
  175394
  175315
  854234
CBM18+GH16
  839684
CBM20
  756451
CBM21
  619417
  619900
CBM48
  395496
CBM48+GH13
  615632
CBM50
  840566
  727536
  862640
CBM50+CBM50
  618685
  692638
  765841
  692637
CBMnc
  622478